A KEGG organism pathway
Organism: Pediococcus damnosus (Prokaryotes > Bacteria > Bacilli > Pediococcus)
Genes are placed on KEGG's reference pathway by orthology. The organism may not use every step.
Only part of this genome's gene assignments is listed here.

Genes
ADU72_1375: DNA ligase [K01972; EC 6.5.1.2]
ADU72_1143: Replicative DNA helicase [K02314; EC 5.6.2.3]
ADU72_1921: DNA polymerase I [K02335; EC 2.7.7.7]
ADU72_2164: DNA polymerase III alpha subunit [K02337; EC 2.7.7.7]
ADU72_1158: DNA polymerase III beta subunit [K02338; EC 2.7.7.7]
ADU72_0272: DNA polymerase III delta subunit [K02340; EC 2.7.7.7]
ADU72_1588: DNA polymerase III delta prime subunit [K02341; EC 2.7.7.7]
ADU72_1659: Exonuclease [K02342; EC 2.7.7.7]
ADU72_2069: DinG family ATP-dependent helicase YoaA [K02342; EC 2.7.7.7]
ADU72_1583: DNA polymerase III subunits gamma and tau [K02343; EC 2.7.7.7]
ADU72_1151: Single-stranded DNA-binding protein [K03111]
ADU72_2211: DNA polymerase III alpha subunit [K03763; EC 2.7.7.7]

This pathway is DNA replication - Pediococcus damnosus.
KEGG pathway pdm03030
Class: Genetic Information Processing > Replication and repair
